Organism: Citrus clementina
Source: MapMan bin assignment (PLAZA 5.0)

Genes assigned to this bin (2):
- LOC18031360 (folylpolyglutamate synthase)
- LOC18044741 (folylpolyglutamate synthase)

MapMan bin: Coenzyme metabolism > tetrahydrofolate metabolism > folyl-polyglutamate synthetase
Identifier: 7.5.6
Parent bin: Coenzyme metabolism > tetrahydrofolate metabolism
